Organism: Anthoceros agrestis
Source: MapMan bin assignment (PLAZA 5.0)

UPS2-Mdm35 phospholipid complex (1):
AagrBONN_evm.TU.Sc2ySwM_117.1198

MapMan bin: Lipid metabolism > glycerolipid biosynthesis > phosphatidylethanolamine > mitochondrial phosphatidylserine decarboxylation pathway > phosphatidylserine-transfer-dependent route
Identifier: 5.2.4.3.1
Parent bin: Lipid metabolism > glycerolipid biosynthesis > phosphatidylethanolamine > mitochondrial phosphatidylserine decarboxylation pathway
Child terms with annotated genes: Lipid metabolism > glycerolipid biosynthesis > phosphatidylethanolamine > mitochondrial phosphatidylserine decarboxylation pathway > phosphatidylserine-transfer-dependent route > UPS2-Mdm35 phospholipid transfer complex (1)
